MapMan bin: Protein modification > phosphorylation > TKL protein kinase superfamily > protein kinase (LRR-II)
Species: Aegilops tauschii
Database: MapMan bin assignment (PLAZA 5.0)
Identifier: 18.4.1.2
Parent bin: Protein modification > phosphorylation > TKL protein kinase superfamily

Genes assigned to this bin (8):
AET1Gv20284600, AET3Gv20198900, AET3Gv20707400, AET6Gv20398000, AET6Gv20511700, AET7Gv20529000, AET7Gv20717400, AET7Gv21026600
